GMP biosynthesis via salvage pathway in Halovulum marinum

Class: Purine metabolism. Proteins placed by automatic annotation (unreviewed entries).

Sub-pathway: GMP from guanine
Step 1 of 1: hypoxanthine phosphoribosyltransferase (EC 2.4.2.8); xanthine phosphoribosyltransferase (EC 2.4.2.22). Genes: gpt (GE300_15210, A0A6L5Z2Z4)
  GMP + diphosphate = guanine + 5-phospho-alpha-D-ribose 1-diphosphate [RHEA:25424]
  IMP + diphosphate = hypoxanthine + 5-phospho-alpha-D-ribose 1-diphosphate [RHEA:17973]
  XMP + diphosphate = xanthine + 5-phospho-alpha-D-ribose 1-diphosphate [RHEA:10800]
